# Amino acid metabolism > biosynthesis > serine family > glycine

Organism: Lactuca sativa
Source: MapMan bin assignment (PLAZA 5.0)

Amino acid metabolism > biosynthesis > serine family > glycine > serine hydroxymethyltransferase (SHM) (2):
- Lsat_1_v5_gn_2_47601
- Lsat_1_v5_gn_5_105641

Identifier: 4.1.4.3
Parent bin: Amino acid metabolism > biosynthesis > serine family
Child terms with annotated genes: Amino acid metabolism > biosynthesis > serine family > glycine > serine hydroxymethyltransferase (SHM) (2)
